Fluorobenzoate degradation - Rahnella sikkimica
KEGG pathway rox00364
Organism: Rahnella sikkimica (Prokaryotes > Bacteria > Enterobacteria > Rahnella)
Genes are placed on KEGG's reference pathway by orthology. The organism may not use every step.
Class: Metabolism > Xenobiotics biodegradation and metabolism

Reactions
- Bromoxynil => 3,5-Dibromo-4-hydroxybenzamide. Bromoxynil + H2O <=> 3,5-Dibromo-4-hydroxybenzamide (R07780, EC 4.2.1.84). Catalysed by nitrile hydratase subunit alpha: BV494_24250; nitrile hydratase subunit beta: BV494_24245.
- 5-Fluoromuconolactone => 2-Maleylacetate. 5-Fluoromuconolactone + H2O <=> 2-Maleylacetate + Hydrofluoric acid (R08120, EC 3.1.1.45). Catalysed by carboxymethylenebutenolidase: BV494_01150, BV494_18150.
- 4-Fluoromuconolactone => 2-Maleylacetate. 4-Fluoromuconolactone + H2O <=> 2-Maleylacetate + Hydrofluoric acid (R08121, EC 3.1.1.45). Catalysed by carboxymethylenebutenolidase: BV494_01150, BV494_18150.
